A KEGG organism pathway
Organism: Sanguibacter sp. HDW7 (Prokaryotes > Bacteria > Actinomycetota > Sanguibacter)
Projected from a reference pathway through KEGG orthologs, so not all of it need apply to this organism.

Reaction sequence 1
(1) 3-Phospho-D-glycerate => 3-Phosphonooxypyruvate. 3-Phospho-D-glycerate + NAD+ <=> 3-Phosphonooxypyruvate + NADH + H+ (R01513, EC 1.1.1.95). Catalysed by D-3-phosphoglycerate dehydrogenase / 2-oxoglutarate reductase: G7063_01940, serA (G7063_06390).
(2) 3-Phosphonooxypyruvate => O-Phospho-L-serine. O-Phospho-L-serine + 2-Oxoglutarate <=> 3-Phosphonooxypyruvate + L-Glutamate (R04173, EC 2.6.1.52). Catalysed by phosphoserine aminotransferase: G7063_12025.
(3) O-Phospho-L-serine => L-Serine. O-Phospho-L-serine + H2O <=> L-Serine + Orthophosphate (R00582, EC 3.1.3.3). Catalysed by phosphoserine phosphatase: serB (G7063_07005).

Reaction sequence 2 (genes listed for only part of it)
(1) D-Ribulose 5-phosphate + Formaldehyde => D-arabino-Hex-3-ulose 6-phosphate. Reaction R05338. No gene is listed for this step.
(2) D-arabino-Hex-3-ulose 6-phosphate => D-Fructose 6-phosphate. Reaction R05339. No gene is listed for this step.
(3) D-Fructose 6-phosphate => D-Fructose 1,6-bisphosphate. ATP + D-Fructose 6-phosphate <=> ADP + D-Fructose 1,6-bisphosphate (R00756, EC 2.7.1.11). Catalysed by ATP-dependent phosphofructokinase / diphosphate-dependent phosphofructokinase: G7063_07335.
(4) D-Fructose 1,6-bisphosphate <=> D-Glyceraldehyde 3-phosphate. D-Fructose 1,6-bisphosphate <=> Glycerone phosphate + D-Glyceraldehyde 3-phosphate (R01068, EC 4.1.2.13). Catalysed by fructose-bisphosphate aldolase, class II: fbaA (G7063_13735).

Further reactions
- Glycine => L-Serine. 5,10-Methylenetetrahydrofolate + Glycine + H2O <=> Tetrahydrofolate + L-Serine (R00945, EC 2.1.2.1). Catalysed by glycine hydroxymethyltransferase: G7063_03765.
- 2-Phospho-D-glycerate <=> Phosphoenolpyruvate. 2-Phospho-D-glycerate <=> Phosphoenolpyruvate + H2O (R00658, EC 4.2.1.11). Catalysed by enolase 1/2/3: eno (G7063_11590).
- Phosphoenolpyruvate => Oxaloacetate. Orthophosphate + Oxaloacetate <=> H2O + Phosphoenolpyruvate + CO2 (R00345, EC 4.1.1.31). Catalysed by phosphoenolpyruvate carboxylase: G7063_11045.
- Oxaloacetate => (S)-Malate. (S)-Malate + NAD+ <=> Oxaloacetate + NADH + H+ (R00342, EC 1.1.1.37). Catalysed by malate dehydrogenase: G7063_03685.
- Acetate <=> Acetyl phosphate. ATP + Acetate <=> ADP + Acetyl phosphate (R00315, EC 2.7.2.1). Catalysed by acetate kinase: G7063_03525.
- Acetyl phosphate <=> Acetyl-CoA. Acetyl-CoA + Orthophosphate <=> CoA + Acetyl phosphate (R00230, EC 2.3.1.8). Catalysed by phosphate acetyltransferase: pta (G7063_03530).
- Acetate <=> Acetyl-CoA. ATP + Acetate + CoA <=> AMP + Diphosphate + Acetyl-CoA (R00235, EC 6.2.1.1). Catalysed by acetyl-CoA synthetase: acs (G7063_13150).
- Coenzyme F420-0 => Coenzyme F420-1. Coenzyme F420-0 + GTP + L-Glutamate <=> Coenzyme F420-1 + GDP + Orthophosphate (R09399, EC 6.3.2.31). Catalysed by coenzyme F420-0:L-glutamate ligase / coenzyme F420-1:gamma-L-glutamate ligase: G7063_05815.
- Coenzyme F420-1 => Coenzyme F420. Coenzyme F420-1 + GTP + L-Glutamate <=> Coenzyme F420 + GDP + Orthophosphate (R09400, EC 6.3.2.34). Catalysed by coenzyme F420-0:L-glutamate ligase / coenzyme F420-1:gamma-L-glutamate ligase: G7063_05815.
- (2R)-3-Sulfolactate => 3-Sulfopyruvate. (2R)-3-Sulfolactate + NAD+ <=> 3-Sulfopyruvate + NADH + H+ (R07136, EC 1.1.1.37). Catalysed by malate dehydrogenase: G7063_03685.
- L-Serine => 5,10-Methylenetetrahydromethanopterin. L-Serine + 5,6,7,8-Tetrahydromethanopterin <=> 5,10-Methylenetetrahydromethanopterin + Glycine + H2O (R09099, EC 2.1.2.1). Catalysed by glycine hydroxymethyltransferase: G7063_03765.
- 2-Phospho-D-glycerate <=> 3-Phospho-D-glycerate (R01518, EC 5.4.2.11). Catalysed by 2,3-bisphosphoglycerate-dependent phosphoglycerate mutase: G7063_12665.

The pathway described above: Methane metabolism - Sanguibacter sp. HDW7
KEGG pathway sanw00680
Class: Metabolism > Energy metabolism

Modules complete in this genome
- Serine biosynthesis, glycerate-3P => serine (M00020)
